# RNA biosynthesis > RNA polymerase II-dependent transcription > transcription co-activation > MEDIATOR complex > middle module > component MED9

Organism: Oryza alta
Source: MapMan bin assignment (PLAZA 5.0)

Genes assigned to this bin (2):
- GWHGAZTO002876
- GWHGAZTO055236

Identifier: 15.3.4.4.2.3
Parent bin: RNA biosynthesis > RNA polymerase II-dependent transcription > transcription co-activation > MEDIATOR complex > middle module
